MapMan bin: Phytohormone action > signalling peptides > CRP (cysteine-rich-peptide) category > EPF/EPFL-peptide activity > EPF/EPFL-precursor polypeptide
Species: Daucus carota
Database: MapMan bin assignment (PLAZA 5.0)
Identifier: 11.10.2.3.1
Parent bin: Phytohormone action > signalling peptides > CRP (cysteine-rich-peptide) category > EPF/EPFL-peptide activity

Genes assigned to this bin (15):
DCAR_003495 DCAR_009540 DCAR_009739 DCAR_010779 DCAR_012690 DCAR_012849 DCAR_014212 DCAR_014889 DCAR_016142 DCAR_024189 DCAR_025508 DCAR_025836 DCAR_026392 DCAR_027242 DCAR_028269
